Flagellar assembly - Haliscomenobacter hydrossis
KEGG pathway hhy02040
Organism: Haliscomenobacter hydrossis (Prokaryotes > Bacteria > Bacteroidota > Haliscomenobacter)
Projected from a reference pathway through KEGG orthologs, so not all of it need apply to this organism.
Class: Cellular Processes > Cell motility

[Genes]
  Halhy_6462: OmpA/MotB domain protein [K02557]
  Halhy_2842: OmpA/MotB domain protein [K02557]
  Halhy_3264: OmpA/MotB domain protein [K02557]
  Halhy_4724: RNA polymerase, sigma 70 subunit, RpoD subfamily [K03086]
  Halhy_5543: RNA polymerase, sigma 70 subunit, RpoD subfamily [K03086]
  Halhy_2589: RNA polymerase, sigma 54 subunit, RpoN [K03092]
  Halhy_1616: RNA polymerase, sigma 54 subunit, RpoN [K03092]
